Regulon: Brast01G193300 targets
Species: Brachypodium stacei
Database: PlantRegMap
Method: promoter motif matches that lie in conserved elements or pass the FunTFBS conservation filter

Targets with a functional binding site (FunTFBS) (18):
Brast02G032600, Brast02G068600, Brast02G212400, Brast03G129400, Brast03G167100, Brast03G171800, Brast03G238900, Brast04G190000, Brast04G224900, Brast04G247300, Brast04G261700, Brast04G278500, Brast05G113900, Brast08G166600, Brast09G049600, Brast09G106800, Brast09G161400, Brast09G271300

Targets with a motif in a conserved element (73):
Brast02G345800, Brast01G043600, Brast02G319100, Brast01G196800, Brast03G039000, Brast01G076300, Brast05G090100, Brast01G217600, Brast05G245700, Brast02G131000, Brast08G147500, Brast05G130000, Brast01G201000, Brast01G389300, Brast02G075000, Brast03G150400, Brast08G223700, Brast01G354100, Brast09G071100, Brast03G194100, Brast01G095600, Brast02G320400, Brast02G076100, Brast09G178300, Brast01G320000,
Brast01G180100, Brast03G020300, Brast05G000200, Brast05G109800, Brast02G162200, Brast08G022600, Brast03G021500, Brast02G099200, Brast07G179900, Brast04G170100, Brast04G245100, Brast02G266900, Brast09G071000, Brast09G142600, Brast03G169300, Brast06G178700, Brast02G208400, Brast08G111600, Brast02G259000, Brast07G071500, Brast02G252000, Brast05G091700, Brast01G256400, Brast05G146000, Brast04G172000,
Brast02G221100, Brast04G199200, Brast01G164200, Brast04G050700, Brast02G250300, Brast01G372600, Brast02G023500, Brast03G201500, Brast08G085600, Brast06G099200, Brast01G284600, Brast03G217400, Brast08G202400, Brast01G043500, Brast10G138900, Brast01G103600, Brast08G018500, Brast06G041800, Brast03G103100, Brast01G182200, Brast04G148400, Brast09G040300, Brast01G152300
